Organism: Echinicola soli. Proteins placed by automatic annotation (unreviewed entries).

Member: lipid IVA 3-deoxy-D-manno-octulosonic acid transferase (EC 2.4.99.12). Genes: FKX85_08940 (A0A514CH65)
  lipid IVA (E. coli) + CMP-3-deoxy-beta-D-manno-octulosonate = alpha-Kdo-(2->6)-lipid IVA (E. coli) + CMP + H(+) [RHEA:28066]

Pathway: LPS core biosynthesis (bacterial outer membrane biogenesis) in Echinicola soli.
